# Degradation of flavonoids - Natronosporangium hydrolyticum
KEGG pathway nhy00946
Organism: Natronosporangium hydrolyticum (Prokaryotes > Bacteria > Actinomycetota > Natronosporangium)
Derived from the reference map by orthology, which does not show that the pathway is active here.
Only part of this genome's gene assignments is listed here.
Class: Metabolism > Biosynthesis of other secondary metabolites

## Reactions
- Daidzin => Daidzein. Daidzin + H2O <=> Daidzein + beta-D-Glucose (R13051, EC 3.2.1.21). Catalysed by beta-glucosidase: JQS43_09015, JQS43_14380, JQS43_14445; beta-glucosidase: JQS43_03000, JQS43_14450, JQS43_23980.
- Genistin => Genistein. Genistin + H2O <=> Genistein + beta-D-Glucose (R13052, EC 3.2.1.21). Catalysed by beta-glucosidase: JQS43_09015, JQS43_14380, JQS43_14445; beta-glucosidase: JQS43_03000, JQS43_14450, JQS43_23980.
- Rutin => Isoquercitrin. Rutin + H2O <=> Isoquercitrin + beta-L-Rhamnose (R13063, EC 3.2.1.40). Catalysed by alpha-L-rhamnosidase: JQS43_14405.
- Isoquercitrin => Quercetin. Isoquercitrin + H2O <=> Quercetin + beta-D-Glucose (R13065, EC 3.2.1.21). Catalysed by beta-glucosidase: JQS43_09015, JQS43_14380, JQS43_14445; beta-glucosidase: JQS43_03000, JQS43_14450, JQS43_23980.
- Naringin => Naringenin 7-O-beta-D-glucoside. Naringin + H2O <=> Naringenin 7-O-beta-D-glucoside + beta-L-Rhamnose (R13064, EC 3.2.1.40). Catalysed by alpha-L-rhamnosidase: JQS43_14405.
- Naringenin 7-O-beta-D-glucoside => Naringenin. Naringenin 7-O-beta-D-glucoside + H2O <=> Naringenin + beta-D-Glucose (R13081, EC 3.2.1.21). Catalysed by beta-glucosidase: JQS43_09015, JQS43_14380, JQS43_14445; beta-glucosidase: JQS43_03000, JQS43_14450, JQS43_23980.
